# Predicted complex RSBN1L-SRRM2
Organism: Homo sapiens
Complex Portal accession: CPX-24041

Components:
- RSBN1L (Lysine-specific demethylase RSBN1L, UniProt Q6PCB5)
- SRRM2 (Serine/arginine repetitive matrix protein 2, UniProt Q9UQ35)

hu.MAP: huMAP3_02403.1
Evidence: machine learning method evidence used in automatic assertion (ECO:0008004)